1-deoxy-D-xylulose 5-phosphate biosynthesis in Pigmentiphaga humi

Class: Metabolic intermediate biosynthesis. Proteins placed by automatic annotation (unreviewed entries).

Sub-pathway: 1-deoxy-D-xylulose 5-phosphate from D-glyceraldehyde 3-phosphate and pyruvate
Step 1 of 1: 1-deoxy-D-xylulose-5-phosphate synthase (EC 2.2.1.7). Genes: dxs (PIGHUM_03411, A0A3P4B6V4)
  D-glyceraldehyde 3-phosphate + pyruvate + H(+) = 1-deoxy-D-xylulose 5-phosphate + CO2 [RHEA:12605]
